Protein translocation > nucleus > nucleocytoplasmic transport > nuclear pore complex (NPC) > outer ring > scaffold nucleoporin (SEH1)
Olea europaea, MapMan bin assignment (PLAZA 5.0)

Identifier: 23.5.1.1.1.7
Parent bin: Protein translocation > nucleus > nucleocytoplasmic transport > nuclear pore complex (NPC) > outer ring

Genes assigned to this bin (1):
- Oeu061096.1
